Reactions with no subsystem in unclassified Parabacteroides (metagenomic species pangenome msp_0443) (part 3 of 3)
Subsystem of Gut microbiome atlas model msp_0443, a genome-scale metabolic model of unclassified Parabacteroides (metagenomic species pangenome msp_0443). It holds 551 reactions.

reaction | equation | compartment | EC | gene rule | PMID
S-(2-Hydroxyacyl)glutathione hydrolase | H2O + S-(2-Hydroxyacyl)glutathione -> GSH + 2-Hydroxy carboxylate | cytosol | 3.1.2.6 | - | -
arsenate reductase | 2 GSH + 2 H+ + Arsenate <-> H2O + Oxidized glutathione + Arsenite | cytosol | 1.20.4.1 | - | -
glutathione:NAD+ oxidoreductase | NADH + H+ + Oxidized glutathione -> NAD + 2 GSH | cytosol | 1.8.1.7 | - | -
Aminoacyl-tRNA aminoacylhydrolase | H2O + N-Substituted aminoacyl-tRNA -> H+ + tRNA + N-Substituted amino acid | cytosol | 3.1.1.29 | - | -
Digalactosyl-diacylglycerol galactohydrolase | H2O + DGDG -> Galactose + MGDG | cytosol | 3.2.1.22 | - | -
UDP-N-acetyl-D-glucosamine:N-acetyl-D-glucosaminyl diphosphodolichol | UDP-N-acetylglucosamine + N-Acetyl-D-glucosaminyldiphosphodolichol <-> UDP + Chitobiosyldiphosphodolichol | cytosol | 2.4.1.141 | - | -
rxn06760 | H2O + GD1a -> Neu5Ac + GM1 | cytosol | 3.2.1.18 | - | -
D-Galactosyl-N-acetyl-D-galactosaminyl-(N-acetylneuraminyl)-D- | H2O + GM1 -> Galactose + GM2 | cytosol | 3.2.1.23 | - | -
rxn06752 | H2O + GM2 -> Neu5Ac + GA2 | cytosol | 3.2.1.18 | - | -
Cyanoglycoside glucohydrolase | H2O + Cyanoglycoside -> D-Glucose + Cyanohydrin | cytosol | 3.2.1.21 | - | -
rxn06889 | cis-3-Chloro-2-propene-1-ol -> 2 H+ + cis-3-Chloroallyl aldehyde | cytosol | 1.1.1.1 | - | -
Formyl-L-methionyl peptide amidohydrolase | H2O + Formyl-L-methionyl peptide <-> Formate + H+ + Methionyl peptide | cytosol | 3.5.1.88 | - | -
rubredoxin:superoxide oxidoreductase | 2 H+ + O2- + Reduced rubredoxin <-> H2O2 + Oxidized rubredoxin | cytosol | 1.15.1.2 | - | -
rxn07056 | H2O + Amide -> NH3 + Carboxylic acid | cytosol | 3.5.1.1, 3.5.1.2, 3.5.1.3, 3.5.1.4, 3.5.1.5, 3.5.1.6, 3.5.1.12, 3.5.1.19, 3.5.1.20, 3.5.1.29, 3.5.1.30, 3.5.1.35, 3.5.1.38, 3.5.1.42, 3.5.1.43, 3.5.1.44 | - | -
rxn07059 | NH3 + Amide -> H2O + H+ + Amidines | cytosol | 3.5.3.5, 3.5.3.6, 3.5.3.9, 3.5.3.12, 3.5.3.13 | - | -
NADH:quinone oxidoreductase | NADH + H+ + Chinone -> NAD + Quinol | cytosol | 1.6.5.2 | - | -
rxn07846 | 2 GTP <-> 2 PPi + cdiGMP | cytosol | 4.6.1.- | - | -
3-oxoacyl-[acyl-carrier-protein] reductase (n-C12:1) | NADPH + H+ + 3-oxo-cis-dodec-5-enoyl-[acyl-carrier protein] -> NADP + (R)-3-hydroxy-cis-dodec-5-enoyl-[acyl-carrier protein] | cytosol | 1.1.1.100 | - | -
3-oxoacyl-[acyl-carrier-protein] reductase (n-C14:1) | NADPH + H+ + 3-oxo-cis-myristol-7-eoyl-[acyl-carrier protein] -> NADP + (R)-3-hydroxy-cis-myristol-7-eoyl-[acyl-carrier protein] | cytosol | 1.1.1.100 | - | -
3-oxoacyl-[acyl-carrier-protein] reductase (n-C16:1) | NADPH + H+ + 3-oxo-cis-palm-9-eoyl-[acyl-carrier protein] -> NADP + (R)-3-hydroxy-cis-palm-9-eoyl-[acyl-carrier protein] | cytosol | 1.1.1.100 | - | -
3-oxoacyl-[acyl-carrier-protein] reductase (n-C18:0) | NADPH + H+ + 3-Oxooctadecanoyl-[acyl-carrier protein] -> NADP + R-3-Hydroxyoctadecanoyl-acyl-carrierprotein- | cytosol | 1.1.1.100 | - | -
3-oxoacyl-[acyl-carrier-protein] reductase (n-C18:1) | NADPH + H+ + 3-oxo-cis-vacc-11-enoyl-[acyl-carrier protein] -> NADP + (R)-3-hydroxy-cis-vacc-11-enoyl-[acyl-carrier protein] | cytosol | 1.1.1.100 | - | -
3-oxoacyl-[acyl-carrier-protein] reductase (n-C4:0) | NADPH + H+ + Acetoacetyl-ACP -> NADP + (R)-3-Hydroxyacyl-[acyl-carrier protein] | cytosol | 1.1.1.100 | - | -
Arbutin 6-phosphate glucohydrolase | H2O + Arbutin-6P -> D-glucose-6-phosphate + Quinol | cytosol | 3.2.1.86 | - | -
Biotin synthase | S-Adenosyl-L-methionine + S + Dethiobiotin -> L-Methionine + H+ + BIOT + 5'-Deoxyadenosine | cytosol | 2.8.1.6 | - | -
cyclopropane fatty acid synthase (Phosphatidylglycerol, n-C16:0) | 2 S-Adenosyl-L-methionine + Phosphatidylglycerol dihexadec-9-enoyl -> 2 S-Adenosyl-homocysteine + 2 H+ + cyclopropane phosphatidylglycerol dihexadec-9,10-cyclo-anoyl | cytosol | 2.1.1.79 | - | -
cyclopropane fatty acid synthase (Phosphatidylglycerol, n-C18:0) | 2 S-Adenosyl-L-methionine + Phosphatidylglycerol dioctadec-11-enoyl -> 2 S-Adenosyl-homocysteine + 2 H+ + cyclopropane phosphatidylglycerol dioctadec-11,12-cyclo-anoyl | cytosol | 2.1.1.79 | - | -
diacylglycerol kinase (n-C12:0) | ATP + 1,2-Diacyl-sn-glycerol didodecanoyl -> ADP + 1,2-didodecanoyl-sn-glycerol 3-phosphate | cytosol | 2.7.1.107 | - | -
diacylglycerol kinase (n-C14:0) | ATP + 1,2-Diacyl-sn-glycerol ditetradecanoyl -> ADP + 1,2-ditetradecanoyl-sn-glycerol 3-phosphate | cytosol | 2.7.1.107 | - | -
diacylglycerol kinase (n-C14:1) | ATP + 1,2-Diacyl-sn-glycerol ditetradec-7-enoyl -> ADP + 1,2-ditetradec-7-enoyl-sn-glycerol 3-phosphate | cytosol | 2.7.1.107 | - | -
diacylglycerol kinase (n-C16:0) | ATP + 1,2-Diacyl-sn-glycerol dihexadecanoyl -> ADP + 1,2-dihexadecanoyl-sn-glycerol 3-phosphate | cytosol | 2.7.1.107 | - | -
diacylglycerol kinase (n-C16:1) | ATP + 1,2-Diacyl-sn-glycerol dihexadec-9-enoyl -> ADP + 1,2-dihexadec-9-enoyl-sn-glycerol 3-phosphate | cytosol | 2.7.1.107 | - | -
diacylglycerol kinase (n-C18:0) | ATP + 1,2-Diacyl-sn-glycerol dioctadecanoyl -> ADP + 1,2-dioctadecanoyl-sn-glycerol 3-phosphate | cytosol | 2.7.1.107 | - | -
diacylglycerol kinase (n-C18:1) | ATP + 1,2-Diacyl-sn-glycerol dioctadec-11-enoyl -> ADP + 1,2-dioctadec-11-enoyl-sn-glycerol 3-phosphate | cytosol | 2.7.1.107 | - | -
enoyl-[acyl-carrier-protein] reductase (NADH) (n-C12:1) | NADH + H+ + trans-3-cis-5-dodecenoyl-[acyl-carrier protein] -> NAD + cis-dodec-5-enoyl-[acyl-carrier protein] | cytosol | 1.3.1.9 | - | -
enoyl-[acyl-carrier-protein] reductase (NADPH) (n-C12:1) | NADPH + H+ + trans-3-cis-5-dodecenoyl-[acyl-carrier protein] -> NADP + cis-dodec-5-enoyl-[acyl-carrier protein] | cytosol | 1.3.1.10 | - | -
enoyl-[acyl-carrier-protein] reductase (NADH) (n-C14:1) | NADH + H+ + trans-3-cis-7-myristoleoyl-[acyl-carrier protein] -> NAD + Tetradecenoyl-ACP | cytosol | 1.3.1.9 | - | -
fatty-acyl-ACP hydrolase | H2O + Tetradecenoyl-ACP -> H+ + ACP + tetradecenoate | cytosol | 3.1.2.14 | - | -
enoyl-[acyl-carrier-protein] reductase (NADPH) (n-C14:1) | NADPH + H+ + trans-3-cis-7-myristoleoyl-[acyl-carrier protein] -> NADP + Tetradecenoyl-ACP | cytosol | 1.3.1.10 | - | -
enoyl-[acyl-carrier-protein] reductase (NADH) (n-C16:1) | NADH + H+ + trans-3-cis-9-palmitoleoyl-[acyl-carrier protein] -> NAD + Hexadecenoyl-ACP | cytosol | 1.3.1.9 | - | -
fatty-acyl-ACP hydrolase | H2O + Hexadecenoyl-ACP -> H+ + ACP + hexadecenoate | cytosol | 3.1.2.14 | - | -
enoyl-[acyl-carrier-protein] reductase (NADPH) (n-C16:1) | NADPH + H+ + trans-3-cis-9-palmitoleoyl-[acyl-carrier protein] -> NADP + Hexadecenoyl-ACP | cytosol | 1.3.1.10 | - | -
enoyl-[acyl-carrier-protein] reductase (NADH) (n-C18:0) | NADH + H+ + trans-octadec-2-enoyl-[acyl-carrier protein] -> NAD + Octadecanoyl-ACP | cytosol | 1.3.1.9 | - | -
enoyl-[acyl-carrier-protein] reductase (NADPH) (n-C18:0) | NADPH + H+ + trans-octadec-2-enoyl-[acyl-carrier protein] -> NADP + Octadecanoyl-ACP | cytosol | 1.3.1.10 | - | -
enoyl-[acyl-carrier-protein] reductase (NADH) (n-C18:1) | NADH + H+ + trans-3-cis-11-vacceoyl-[acyl-carrier protein] -> NAD + Octadecenoyl-ACP | cytosol | 1.3.1.9 | - | -
fatty-acyl-ACP hydrolase | H2O + Octadecenoyl-ACP -> H+ + ACP + octadecenoate | cytosol | 3.1.2.14 | - | -
enoyl-[acyl-carrier-protein] reductase (NADPH) (n-C18:1) | NADPH + H+ + trans-3-cis-11-vacceoyl-[acyl-carrier protein] -> NADP + Octadecenoyl-ACP | cytosol | 1.3.1.10 | - | -
3-hydroxyacyl-CoA dehydratase (3-hydroxyoctadecanoyl-CoA) | H2O + (2E)-Octadecenoyl-CoA -> (S)-3-Hydroxyoctadecanoyl-CoA | cytosol | 4.2.1.17 | - | -
fatty-acid-CoA ligase (decanoate transport via vectoral Co-A coupling) | ATP + CoA + H+ + Decanoate -> PPi + AMP + Decanoyl-CoA | cytosol | 6.2.1.3 | - | -
fatty-acid-CoA ligase (hexanoate transport via vectoral Co-A coupling) | ATP + CoA + H+ + Hexanoate -> PPi + AMP + Hexanoyl-CoA | cytosol | 6.2.1.3 | - | -
fatty-acid-CoA ligase (octanoate transport via vectoral Co-A coupling) | ATP + CoA + H+ + octanoate -> PPi + AMP + Octanoyl-CoA | cytosol | 6.2.1.3 | - | -
Glycerophosphodiester phosphodiesterase (Glycerophosphoserine) | H2O + Glycerophosphoserine -> L-Serine + Glycerol-3-phosphate | cytosol | 3.1.4.46 | - | -
heptosyltransferase IV (LPS core synthesis) | ADP-L-glycero-D-manno-heptose + glucosyl-glucosyl-galactosyl-glucosyl-inner core oligosaccharide lipid A <-> ADP + core oligosaccharide lipid A | cytosol | 2.4.1.56 | - | -
Lysyl-tRNA synthetase | ATP + L-Lysine + H+ + tRNA(Lys) -> PPi + AMP + L-Lysine-tRNA (Lys) | cytosol | 6.1.1.6 | - | -
murein L,D-carboxypeptidase (murein5px4p) (periplasm) | H2O + two disacharide linked murein units, pentapeptide crosslinked tetrapeptide (A2pm->D-ala) (middle of chain) <-> Ala-Ala + two disacharide linked murein units, tripeptide crosslinked tetrapeptide (A2pm->D-ala) (middle of chain) | cytosol | 3.4.17.13 | - | -
murein L,D-carboxypeptidase (murein5p5p) (periplasm) | H2O + two linked disacharide pentapeptide murein units (uncrosslinked, middle of chain) <-> Ala-Ala + two linked disacharide pentapeptide and tripeptide murein units (uncrosslinked, middle of chain) | cytosol | 3.4.17.13 | - | -
murein L,D-carboxypeptidase (murein5px3p) (periplasm) | H2O + two disacharide linked murein units, pentapeptide corsslinked tripeptide (A2pm->A2pm) (middle of chain) <-> Ala-Ala + two disacharide linked murein units, tripeptide crosslinked tripeptide (A2pm->A2pm) (middle of chain) | cytosol | 3.4.17.13 | - | -
5'-nucleotidase (dIMP) | H2O + dIMP -> Phosphate + H+ + Deoxyinosine | cytosol | 3.1.3.5 | - | -
Nucleoside triphosphate tripolyhydrolase | H2O + GTP -> H+ + Guanosine + Triphosphate | cytosol | 3.1.5.1 | - | -
phosphoadenylyl-sulfate reductase (glutaredoxin) | 3-phosphoadenylylsulfate + glutaredoxin (reduced) -> Adenosine 3-5-bisphosphate + Sulfite + glutaredoxin (oxidized) | cytosol | 1.8.4.8 | - | -
Adenosine 3',5'-bisphosphate 3'(2')-phosphohydrolase | H2O + Adenosine 3-5-bisphosphate -> Phosphate + AMP + H+ | cytosol | 3.1.3.7 | - | -
Phospholipase A1 (phosphatidylglycerol, n-C12:0) (periplasm) | H2O + Phosphatidylglycerol didodecanoyl -> H+ + ddca + 2-Acyl-sn-glycero-3-phosphoglycerol dodecanoyl | cytosol | 3.1.1.32 | - | -
Lysophospholipase L2 (2-acylglycerophosphoglycerol, n-C12:0) | H2O + 2-Acyl-sn-glycero-3-phosphoglycerol dodecanoyl -> H+ + ddca + Glycerophosphoglycerol | cytosol | 3.1.1.5 | - | -
Glycerophosphodiester phosphodiesterase (Glycerophosphoglycerol) | H2O + Glycerophosphoglycerol -> Glycerol-3-phosphate + Glycerol | cytosol | 3.1.4.46 | - | -
Phospholipase A1 (phosphatidylglycerol, n-C14:0) (periplasm) | H2O + Phosphatidylglycerol ditetradecanoyl -> H+ + Myristic acid + 2-Acyl-sn-glycero-3-phosphoglycerol tetradecanoyl | cytosol | 3.1.1.32 | - | -
Lysophospholipase L2 (2-acylglycerophosphoglycerol, n-C14:0) | H2O + 2-Acyl-sn-glycero-3-phosphoglycerol tetradecanoyl -> H+ + Glycerophosphoglycerol + Myristic acid | cytosol | 3.1.1.5 | - | -
Phospholipase A1 (phosphatidylglycerol, n-C14:1) (periplasm) | H2O + Phosphatidylglycerol ditetradec-7-enoyl -> H+ + tetradecenoate + 2-Acyl-sn-glycero-3-phosphoglycerol tetradec-7-enoyl | cytosol | 3.1.1.32 | - | -
Lysophospholipase L2 (2-acylglycerophosphoglycerol, n-C14:1) | H2O + 2-Acyl-sn-glycero-3-phosphoglycerol tetradec-7-enoyl -> H+ + Glycerophosphoglycerol + tetradecenoate | cytosol | 3.1.1.5 | - | -
Phospholipase A1 (phosphatidylglycerol, n-C16:0) (periplasm) | H2O + Phosphatidylglycerol dihexadecanoyl -> H+ + Palmitate + 2-Acyl-sn-glycero-3-phosphoglycerol hexadecanoyl | cytosol | 3.1.1.32 | - | -
Lysophospholipase L2 (2-acylglycerophosphoglycerol, n-C16:0) | H2O + 2-Acyl-sn-glycero-3-phosphoglycerol hexadecanoyl -> H+ + Palmitate + Glycerophosphoglycerol | cytosol | 3.1.1.5 | - | -
Phospholipase A1 (phosphatidylglycerol, n-C16:1) (periplasm) | H2O + Phosphatidylglycerol dihexadec-9-enoyl -> H+ + hexadecenoate + 2-Acyl-sn-glycero-3-phosphoglycerol hexadec-9-enoyl | cytosol | 3.1.1.32 | - | -
Lysophospholipase L2 (2-acylglycerophosphoglycerol, n-C16:1) | H2O + 2-Acyl-sn-glycero-3-phosphoglycerol hexadec-9-enoyl -> H+ + Glycerophosphoglycerol + hexadecenoate | cytosol | 3.1.1.5 | - | -
Phospholipase A1 (phosphatidylglycerol, n-C18:0) (periplasm) | H2O + Phosphatidylglycerol dioctadecanoyl -> H+ + ocdca + 2-Acyl-sn-glycero-3-phosphoglycerol octadecanoyl | cytosol | 3.1.1.32 | - | -
Lysophospholipase L2 (2-acylglycerophosphoglycerol, n-C18:0) | H2O + 2-Acyl-sn-glycero-3-phosphoglycerol octadecanoyl -> H+ + ocdca + Glycerophosphoglycerol | cytosol | 3.1.1.5 | - | -
Phospholipase A1 (phosphatidylglycerol, n-C18:1) (periplasm) | H2O + Phosphatidylglycerol dioctadec-11-enoyl -> H+ + octadecenoate + 2-Acyl-sn-glycero-3-phosphoglycerol octadec-11-enoyl | cytosol | 3.1.1.32 | - | -
Lysophospholipase L2 (2-acylglycerophosphoglycerol, n-C18:1) | H2O + 2-Acyl-sn-glycero-3-phosphoglycerol octadec-11-enoyl -> H+ + Glycerophosphoglycerol + octadecenoate | cytosol | 3.1.1.5 | - | -
Phospholipase A2 (phosphatidylglycerol, n-C12:0) (periplasm) | H2O + Phosphatidylglycerol didodecanoyl -> H+ + ddca + 1-Acyl-sn-glycero-3-phosphoglycerol dodecanoyl | cytosol | 3.1.1.4 | - | -
Lysophospholipase L1 (2-acylglycerophosphoglycerol, n-C12:0) (periplasm) | H2O + 1-Acyl-sn-glycero-3-phosphoglycerol dodecanoyl -> H+ + ddca + Glycerophosphoglycerol | cytosol | 3.1.1.5 | - | -
Phospholipase A2 (phosphatidylglycerol, n-C14:0) (periplasm) | H2O + Phosphatidylglycerol ditetradecanoyl -> H+ + Myristic acid + 1-Acyl-sn-glycero-3-phosphoglycerol tetradecanoyl | cytosol | 3.1.1.4 | - | -
Lysophospholipase L1 (2-acylglycerophosphoglycerol, n-C14:0) (periplasm) | H2O + 1-Acyl-sn-glycero-3-phosphoglycerol tetradecanoyl -> H+ + Glycerophosphoglycerol + Myristic acid | cytosol | 3.1.1.5 | - | -
Phospholipase A2 (phosphatidylglycerol, n-C14:1) (periplasm) | H2O + Phosphatidylglycerol ditetradec-7-enoyl -> H+ + tetradecenoate + 1-Acyl-sn-glycero-3-phosphoglycerol tetradec-7-enoyl | cytosol | 3.1.1.4 | - | -
Lysophospholipase L1 (2-acylglycerophosphoglycerol, n-C14:1) (periplasm) | H2O + 1-Acyl-sn-glycero-3-phosphoglycerol tetradec-7-enoyl -> H+ + Glycerophosphoglycerol + tetradecenoate | cytosol | 3.1.1.5 | - | -
Phospholipase A2 (phosphatidylglycerol, n-C16:0) (periplasm) | H2O + Phosphatidylglycerol dihexadecanoyl -> H+ + Palmitate + 1-Acyl-sn-glycero-3-phosphoglycerol hexadecanoyl | cytosol | 3.1.1.4 | - | -
Lysophospholipase L1 (2-acylglycerophosphoglycerol, n-C16:0) (periplasm) | H2O + 1-Acyl-sn-glycero-3-phosphoglycerol hexadecanoyl -> H+ + Palmitate + Glycerophosphoglycerol | cytosol | 3.1.1.5 | - | -
Phospholipase A2 (phosphatidylglycerol, n-C16:1) (periplasm) | H2O + Phosphatidylglycerol dihexadec-9-enoyl -> H+ + hexadecenoate + 1-Acyl-sn-glycero-3-phosphoglycerol hexadec-9-enoyl | cytosol | 3.1.1.4 | - | -
Lysophospholipase L1 (2-acylglycerophosphoglycerol, n-C16:1) (periplasm) | H2O + 1-Acyl-sn-glycero-3-phosphoglycerol hexadec-9-enoyl -> H+ + Glycerophosphoglycerol + hexadecenoate | cytosol | 3.1.1.5 | - | -
Phospholipase A2 (phosphatidylglycerol, n-C18:0) (periplasm) | H2O + Phosphatidylglycerol dioctadecanoyl -> H+ + ocdca + 1-Acyl-sn-glycero-3-phosphoglycerol octadecanoyl | cytosol | 3.1.1.4 | - | -
Lysophospholipase L1 (2-acylglycerophosphoglycerol, n-C18:0) (periplasm) | H2O + 1-Acyl-sn-glycero-3-phosphoglycerol octadecanoyl -> H+ + ocdca + Glycerophosphoglycerol | cytosol | 3.1.1.5 | - | -
Phospholipase A2 (phosphatidylglycerol, n-C18:1) (periplasm) | H2O + Phosphatidylglycerol dioctadec-11-enoyl -> H+ + octadecenoate + 1-Acyl-sn-glycero-3-phosphoglycerol octadec-11-enoyl | cytosol | 3.1.1.4 | - | -
Lysophospholipase L1 (2-acylglycerophosphoglycerol, n-C18:1) (periplasm) | H2O + 1-Acyl-sn-glycero-3-phosphoglycerol octadec-11-enoyl -> H+ + Glycerophosphoglycerol + octadecenoate | cytosol | 3.1.1.5 | - | -
polyphosphate kinase | ATP + Phosphate + H+ <-> ADP + PPi | cytosol | 2.7.4.1 | - | -
protoporphyrinogen oxidase (aerobic) | 1.5 O2 + ProtoporphyrinogenIX -> 3 H2O + Protoporphyrin | cytosol | 1.3.3.4 | - | -
ferrochelatase | Fe2+ + Protoporphyrin <-> Heme + 2 H+ | cytosol | - | - | -
protoporphyrinogen oxidase (anaerobic) | 3 Fumarate + ProtoporphyrinogenIX -> 3 Succinate + Protoporphyrin | cytosol | 1.3.3.4 | - | -
UDP-N-acetyl-D-glucosamine pyrophosphohydrolase (periplasm) | H2O + UDP-N-acetylglucosamine -> UMP + N-Acetyl-D-glucosamine1-phosphate | cytosol | 3.6.1.45 | - | -
N-acetyl-D-glucosamine 1-phosphatase (periplasm) | H2O + N-Acetyl-D-glucosamine1-phosphate -> Phosphate + H+ + N-Acetyl-D-glucosamine | cytosol | 3.1.3.10 | - | -
ATP:N-acetyl-D-glucosamine 1-phosphotransferase | ATP + N-Acetyl-D-glucosamine <-> ADP + N-Acetyl-D-glucosamine1-phosphate | cytosol | 2.7.1.162 | - | -
UDPgalactose pyrophosphohydrolase | H2O + UDP-galactose -> UMP + D-Galactose 1-phosphate | cytosol | 3.6.1.45 | - | -
D-galactose 1-phosphatase | H2O + D-Galactose 1-phosphate -> Phosphate + H+ + Galactose | cytosol | 3.1.3.10 | - | -
UDP-D-glucuronate pyrophosphohydrolase (periplasm) | H2O + UDPglucuronate -> UMP + D-Glucuronate 1-phosphate | cytosol | 3.6.1.45 | - | -
L-sorbitol dehydrogenase (L-sorbose-producing) | NADH + H+ + L-Sorbose -> NAD + D-Gulitol | cytosol | 1.1.1.14 | - | -
1,4-alpha-glucan branching enzyme | Amylose <-> Glycogen | cytosol | 2.4.1.18 | - | -
cpd00155 phosphorylase | Phosphate + H+ + Glycogen <-> Glucose-1-phosphate + glycogen(n-1) | cytosol | 2.4.1.1 | - | -
glycogen phosphorylase | Phosphate + H+ + branching glycogen <-> Glucose-1-phosphate + glycogen(n-1)branch | cytosol | 2.4.1.1 | - | -
glycogen synthase (ADPGlc) | ADPglucose + glycogen(n-1) <-> ADP + Glycogen | cytosol | 2.4.1.21 | - | -
1,4-alpha-glucan branching enzyme (glycogen -> bglycogen) | Glycogen <-> branching glycogen | cytosol | 2.4.1.18 | - | -
glycogen synthase (UDPGlc) | UDP-glucose + glycogen(n-1) <-> UDP + Glycogen | cytosol | 2.4.1.11 | - | -
fatty-acid--CoA ligase (n-C26:0), peroxisomal | ATP + CoA + H+ + hexacosanoate -> PPi + AMP + Hexacosanoyl-CoA | cytosol | 6.2.1.3 | - | -
fatty-acid--CoA ligase (n-C24:0), peroxisomal | ATP + CoA + H+ + tetracosanoate -> PPi + AMP + Lignoceroyl-CoA | cytosol | 6.2.1.3 | - | -
fatty-acyl-ACP hydrolase | H2O + Octadecynoyl-ACP -> H+ + ACP + octadecynoate | cytosol | 3.1.2.14 | - | -
fatty-acid--CoA ligase (octadecynoate) | ATP + CoA + H+ + octadecynoate -> PPi + AMP + Octadecynoyl-CoA | cytosol | 6.2.1.3 | - | -
3-hydroxyacyl-CoA dehydratase (3-hydroxyhexacosyl-CoA), peroxisomal | H2O + trans-Hexacos-2-enoyl-CoA <-> (S)-3-Hydroxyhexacosyl-CoA | cytosol | 4.2.1.17 | - | -
NADH dehydrogenase, mitochondrial | NADH + H+ + Ubiquinone-6 -> NAD + Ubiquinol-6 | cytosol | 1.6.99.3 | - | -
biotin synthase | S + Dethiobiotin -> 2 H+ + BIOT | cytosol | 2.8.1.6 | - | -
4-amino-5-hydroxymethyl-2-methylpyrimidine synthetase | AIR -> Phosphate + Glycolaldehyde + Toxopyrimidine | cytosol | - | - | -
cytosine 5-methyltransferase | S-Adenosyl-L-methionine + Cytosine -> S-Adenosyl-homocysteine + H+ + 5-Methylcytosine | cytosol | 2.1.1.37 | - | -
dihydroxy-acid dehydratase (2,3-dihydroxy-3-methylpentanoate) | 2,3-Dihydroxy-3-methylvalerate -> H2O + (R)-2-Oxo-3-methylpentanoate | cytosol | 4.2.1.9 | - | -
alpha-amylase | Starch <-> Dextrin | cytosol | 3.2.1.1 | - | -
alpha-N-arabinofuranosidase | 2 H2O + Arabinan <-> 3 L-Arabinose | cytosol | 3.2.1.55 | - | -
Salicin 6-phosphate glucohydrolase | H2O + Salicin-6P -> D-glucose-6-phosphate + Saligenin | cytosol | 3.2.1.86 | - | -
xylan 1,4-beta-xylosidase | H2O + 1,4-beta-D-Xylan <-> Xylose | cytosol | 3.2.1.37 | - | -
fatty-acid--CoA ligase (Iso-C16:1) | ATP + CoA + Fatty acid (Iso-C16:1) -> PPi + AMP + Iso-C16:1 CoA | cytosol | 6.2.1.3 | - | -
fatty-acid--CoA ligase (anteiso-C17:1) | ATP + CoA + Fatty acid (Anteiso-C17:1) -> PPi + AMP + Anteiso-C17:1 CoA | cytosol | 6.2.1.3 | - | -
fatty-acid--CoA ligase (Iso-C17:1) | ATP + CoA + Fatty acid (Iso-C17:1) -> PPi + AMP + Iso-C17:1 CoA | cytosol | 6.2.1.3 | - | -
NAD kinase (GTP) | NAD + GTP -> NADP + GDP | cytosol | 2.7.1.23 | - | -
NAD kinase (dGTP) | NAD + dGTP -> NADP + dGDP | cytosol | 2.7.1.23 | - | -
NAD kinase (dTTP) | NAD + TTP -> NADP + dTDP | cytosol | 2.7.1.23 | - | -
2,3-diketo-5-methylthio-1-phosphopentane degradation reaction | 3 H2O + 2,3-diketo5-methylthio-1-phosphopentane -> Phosphate + Formate + 7 H+ + 4-methylthio 2-oxobutyrate | cytosol | - | - | -
cob(I)alamin adenosyltransferase | H2O + ATP + Cbl <-> Phosphate + PPi + Calomide | cytosol | 2.5.1.17 | - | -
CDP-glycerol:poly(glycerophosphate) glycerophosphotransferase | 45 CDPglycerol + N-Acetyl-beta-D-mannosaminyl-1,4-N-acetyl-D- glucosaminyldiphosphoundecaprenol -> 45 CMP + Prenol-45n teichoic acid | cytosol | 2.7.8.12 | - | -
Poly(glycerol-phosphate) alpha-glucosyltransferase | 45 UDP-glucose + Prenol-45n teichoic acid -> 45 UDP + Prenol-45n teichoic acid-glucose substituted | cytosol | 2.4.1.52 | - | -
isoheptadecanoyl-phosphatidylserine decarboxylase | CO2 + Diisoheptadecanoylphosphatidylethanolamine -> 2 H+ + Diisoheptadecanoylphosphatidylserine | cytosol | 4.1.1.65 | - | -
anteisoheptadecanoyl-phosphatidylserine decarboxylase | CO2 + Dianteisoheptadecanoylphosphatidylethanolamine -> 2 H+ + Dianteisoheptadecanoylphosphatidylserine | cytosol | 4.1.1.65 | - | -
isotetradecanoyl-phosphatidylserine decarboxylase | CO2 + Diisotetradecanoylphosphatidylethanolamine -> 2 H+ + Diisotetradecanoylphosphatidylserine | cytosol | 4.1.1.65 | - | -
isopentadecanoyl-phosphatidylserine decarboxylase | CO2 + Diisopentadecanoylphosphatidylethanolamine -> 2 H+ + Diisopentadecanoylphosphatidylserine | cytosol | 4.1.1.65 | - | -
anteisopentadecanoyl-phosphatidylserine decarboxylase | CO2 + Dianteisopentadecanoylphosphatidylethanolamine -> 2 H+ + Dianteisopentadecanoylphosphatidylserine | cytosol | 4.1.1.65 | - | -
isohexadecanoyl-phosphatidylserine decarboxylase | CO2 + Diisohexadecanoylphosphatidylethanolamine -> 2 H+ + Diisohexadecanoylphosphatidylserine | cytosol | 4.1.1.65 | - | -
isoheptadecanoyl-Diacylglycerol kinase | ATP + 1,2-Diisoheptadecanoyl-sn-glycerol -> ADP + 1,2-diisoheptadecanoyl-sn-glycerol 3-phosphate | cytosol | 2.7.1.107 | - | -
anteisoheptadecanoyl-Diacylglycerol kinase | ATP + 1,2-Dianteisoheptadecanoyl-sn-glycerol -> ADP + 1,2-dianteisoheptadecanoyl-sn-glycerol 3-phosphate | cytosol | 2.7.1.107 | - | -
isotetradecanoyl-Diacylglycerol kinase | ATP + 1,2-Diisotetradecanoyl-sn-glycerol -> ADP + 1,2-diisotetradecanoyl-sn-glycerol 3-phosphate | cytosol | 2.7.1.107 | - | -
isopentadecanoyl-Diacylglycerol kinase | ATP + 1,2-Diisopentadecanoyl-sn-glycerol -> ADP + 1,2-diisopentadecanoyl-sn-glycerol 3-phosphate | cytosol | 2.7.1.107 | - | -
anteisopentadecanoyl-Diacylglycerol kinase | ATP + 1,2-Dianteisopentadecanoyl-sn-glycerol -> ADP + 1,2-dianteisopentadecanoyl-sn-glycerol 3-phosphate | cytosol | 2.7.1.107 | - | -
isohexadecanoyl-Diacylglycerol kinase | ATP + 1,2-Diisohexadecanoyl-sn-glycerol -> ADP + 1,2-diisohexadecanoyl-sn-glycerol 3-phosphate | cytosol | 2.7.1.107 | - | -
palmitoyl-lipoteichoic acid synthesis (n=24), linked, unsubstituted | 24 CDPglycerol + Diglucosyl-1,2 dipalmitoylglycerol -> 24 CMP + Palmitoyllipoteichoic acid (n=24), linked, unsubstituted | cytosol | 2.7.8.12 | - | -
palmitoyl-lipoteichoic acid synthesis (n=24), linked, glucose substituted | 24 UDP-glucose + Palmitoyllipoteichoic acid (n=24), linked, unsubstituted -> 24 UDP + Palmitoyllipoteichoic acid (n=24), linked, glucose substituted | cytosol | 2.4.1.52 | - | -
myristoyl-lipoteichoic acid synthesis (n=24), linked, unsubstituted | 24 CDPglycerol + Diglucosyl-1,2 dimyristoylglycerol -> 24 CMP + Myristoyllipoteichoic acid (n=24), linked, unsubstituted | cytosol | 2.7.8.12 | - | -
myristoyl-lipoteichoic acid synthesis (n=24), linked, glucose substituted | 24 UDP-glucose + Myristoyllipoteichoic acid (n=24), linked, unsubstituted -> 24 UDP + Myristoyllipoteichoic acid (n=24), linked, glucose substituted | cytosol | 2.4.1.52 | - | -
stearoyl-lipoteichoic acid synthesis (n=24), linked, unsubstituted | 24 CDPglycerol + Diglucosyl-1,2 distearoylglycerol -> 24 CMP + Stearoyllipoteichoic acid (n=24), linked, unsubstituted | cytosol | 2.7.8.12 | - | -
stearoyl-lipoteichoic acid synthesis (n=24), linked, glucose substituted | 24 UDP-glucose + Stearoyllipoteichoic acid (n=24), linked, unsubstituted -> 24 UDP + Stearoyllipoteichoic acid (n=24), linked, glucose substituted | cytosol | 2.4.1.52 | - | -
isoheptadecanoyl-lipoteichoic acid synthesis (n=24), linked, unsubstituted | 24 CDPglycerol + Diglucosyl-1,2 diisoheptadecanoylglycerol -> 24 CMP + Isoheptadecanoyllipoteichoic acid (n=24), linked, unsubstituted | cytosol | 2.7.8.12 | - | -
isoheptadecanoyl-lipoteichoic acid synthesis (n=24), linked, glucose substituted | 24 UDP-glucose + Isoheptadecanoyllipoteichoic acid (n=24), linked, unsubstituted -> 24 UDP + Isoheptadecanoyllipoteichoic acid (n=24), linked, glucose substituted | cytosol | 2.4.1.52 | - | -
anteisoheptadecanoyl-lipoteichoic acid synthesis (n=24), linked, unsubstituted | 24 CDPglycerol + Diglucosyl-1,2 dianteisoheptadecanoylglycerol -> 24 CMP + Anteisoheptadecanoyllipoteichoic acid (n=24), linked, unsubstituted | cytosol | 2.7.8.12 | - | -
anteisoheptadecanoyl-lipoteichoic acid synthesis (n=24), linked, glucose substituted | 24 UDP-glucose + Anteisoheptadecanoyllipoteichoic acid (n=24), linked, unsubstituted -> 24 UDP + Anteisoheptadecanoyllipoteichoic acid (n=24), linked, glucose substituted | cytosol | 2.4.1.52 | - | -
isotetradecanoyl-lipoteichoic acid synthesis (n=24), linked, unsubstituted | 24 CDPglycerol + Diglucosyl-1,2 diisotetradecanoylglycerol -> 24 CMP + Isotetradecanoyllipoteichoic acid (n=24), linked, unsubstituted | cytosol | 2.7.8.12 | - | -
isotetradecanoyl-lipoteichoic acid synthesis (n=24), linked, glucose substituted | 24 UDP-glucose + Isotetradecanoyllipoteichoic acid (n=24), linked, unsubstituted -> 24 UDP + Isotetradecanoyllipoteichoic acid (n=24), linked, glucose substituted | cytosol | 2.4.1.52 | - | -
isopentadecanoyl-lipoteichoic acid synthesis (n=24), linked, unsubstituted | 24 CDPglycerol + Diglucosyl-1,2 diisopentadecanoylglycerol -> 24 CMP + Isopentadecanoyllipoteichoic acid (n=24), linked, unsubstituted | cytosol | 2.7.8.12 | - | -
isopentadecanoyl-lipoteichoic acid synthesis (n=24), linked, glucose substituted | 24 UDP-glucose + Isopentadecanoyllipoteichoic acid (n=24), linked, unsubstituted -> 24 UDP + Isopentadecanoyllipoteichoic acid (n=24), linked, glucose substituted | cytosol | 2.4.1.52 | - | -
anteisopentadecanoyl-lipoteichoic acid synthesis (n=24), linked, unsubstituted | 24 CDPglycerol + Diglucosyl-1,2 dianteisopentadecanoylglycerol -> 24 CMP + Anteisopentadecanoyllipoteichoic acid (n=24), linked, unsubstituted | cytosol | 2.7.8.12 | - | -
anteisopentadecanoyl-lipoteichoic acid synthesis (n=24), linked, glucose substituted | 24 UDP-glucose + Anteisopentadecanoyllipoteichoic acid (n=24), linked, unsubstituted -> 24 UDP + Anteisopentadecanoyllipoteichoic acid (n=24), linked, glucose substituted | cytosol | 2.4.1.52 | - | -
isohexadecanoyl-lipoteichoic acid synthesis (n=24), linked, unsubstituted | 24 CDPglycerol + Diglucosyl-1,2 diisohexadecanoylglycerol -> 24 CMP + Isohexadecanoyllipoteichoic acid (n=24), linked, unsubstituted | cytosol | 2.7.8.12 | - | -
isohexadecanoyl-lipoteichoic acid synthesis (n=24), linked, glucose substituted | 24 UDP-glucose + Isohexadecanoyllipoteichoic acid (n=24), linked, unsubstituted -> 24 UDP + Isohexadecanoyllipoteichoic acid (n=24), linked, glucose substituted | cytosol | 2.4.1.52 | - | -
fatty-acid--CoA ligase (Iso-C14:0) | ATP + CoA + H+ + fa1 -> PPi + AMP + Iso-C14:0 CoA | cytosol | 6.2.1.3 | - | -
fatty-acid--CoA ligase (anteiso-C15:0) | ATP + CoA + H+ + fa4 -> PPi + AMP + Anteiso-C15:0 CoA | cytosol | 6.2.1.3 | - | -
fatty-acid--CoA ligase (Iso-C15:0) | ATP + CoA + H+ + fa3 -> PPi + AMP + Iso-C15:0 CoA | cytosol | 6.2.1.3 | - | -
fatty-acid--CoA ligase (Iso-C16:0) | ATP + CoA + H+ + fa6 -> PPi + AMP + Iso-C16:0 CoA | cytosol | 6.2.1.3 | - | -
fatty-acid--CoA ligase (anteiso-C17:0) | ATP + CoA + H+ + fa12 -> PPi + AMP + Anteiso-C17:0 CoA | cytosol | 6.2.1.3 | - | -
fatty-acid--CoA ligase (Iso-C17:0) | ATP + CoA + H+ + fa11 -> PPi + AMP + Iso-C17:0 CoA | cytosol | 6.2.1.3 | - | -
S-Adenosyl-L-methionine:tRNA (guanine-N1-)-methyltransferase | S-Adenosyl-L-methionine + tRNA guanine -> S-Adenosyl-homocysteine + H+ + tRNA containing N1-methylguanine | cytosol | 2.1.1.31 | - | -
S-Adenosyl-L-methionine:tRNA (guanine-N7-)-methyltransferase | S-Adenosyl-L-methionine + tRNA guanine -> S-Adenosyl-homocysteine + tRNA containing N7-methylguanine | cytosol | 2.1.1.33 | - | -
rxn11599 | H2O + Penicillin G -> H+ + Benzylpenicilloic acid | cytosol | 3.5.2.6 | - | -
4-(phosphonooxy)threonine:NAD oxidoreductase | NAD + 4-(Phosphonooxy)-threonine <-> NADH + CO2 + 3-Amino-2-oxopropyl phosphate | cytosol | 1.1.1.262 | - | -
Plasmenylcholine 2-acylhydrolase | H2O + Plasmenylcholine -> Carboxylic acid + H+ + 1-Alkenylglycerophosphocholine | cytosol | 3.1.1.4 | - | -
Gly-Cys aminopeptidase | H2O + Gly-Cys -> Glycine + L-Cysteine | cytosol | 3.4.11.2 | - | -
Gly-Leu aminopeptidase | H2O + Gly-Leu -> Glycine + L-Leucine | cytosol | 3.4.11.2 | - | -
Gly-Phe aminopeptidase | H2O + Gly-Phe -> Glycine + L-Phenylalanine | cytosol | 3.4.11.2 | - | -
Gly-Try aminopeptidase | H2O + Gly-Tyr -> Glycine + L-Tyrosine | cytosol | 3.4.11.2 | - | -
3-Hydroxybutyryl-CoA-hydratase | H2O + Crotonyl-CoA <-> 3-Hydroxybutyryl-CoA | cytosol | - | - | -
3-Hydroxybutyryl-CoA-reductase | NAD + 3-Hydroxybutyryl-CoA <-> NADH + H+ + Acetoacetyl-CoA | cytosol | - | - | -
ferredoxin-NADP reductase | NADP + H+ + ferrodoxin (reduced form 4:2) <-> NADPH + ferrodoxin (oxidized form 4:2) | cytosol | 1.18.1.2 | - | -
NADH dehydrogenase (methylmenaquinone7 & no proton) | NADH + H+ + methylmenaquinone 7 -> NAD + methymenaquinol 7 | cytosol | 1.6.99.3 | - | -
Peptidoglycan subunit synthesis | 2 Undecaprenyl-diphospho-N-acetylmuramoyl--N-acetylglucosamine-L-ala-D-glu-meso-2-6-diaminopimeloyl-D-ala-D-ala -> 2 H+ + 2 Bactoprenyl diphosphate + two linked disacharide pentapeptide murein units (uncrosslinked, middle of chain) | cytosol | - | - | -
ATP:N-acetyl-D-hexosamine 1-phosphotransferase | ATP + N-Acetyl-D-hexosamine <-> ADP + N-Acetyl-alpha-D-hexosamine 1-phosphate | cytosol | 2.7.1.162 | - | -
[enzyme]-S-sulfanylcysteine:tRNA-uridine sulfurtransferase(ATP-hydrolysing) | ATP + tRNA uridine + C15812 <-> PPi + AMP + C15811 + tRNA containing s2U | cytosol | 2.8.1.4 | - | -
N-acyl-L-homoserine-lactone lactonohydrolase | H2O + N-Acyl-L-homoserine lactone <-> N-Acyl-L-homoserine | cytosol | 3.1.1.81 | - | -